Pathway: Pentose phosphate pathway - Gemmatimonas phototrophica
KEGG pathway gph00030
Organism: Gemmatimonas phototrophica (Prokaryotes > Bacteria > Gemmatimonadota > Gemmatimonas)
The steps and any description are KEGG's general ones. This genome's genes are matched to them by orthology.
Only part of this genome's gene assignments is listed here.
Class: Metabolism > Carbohydrate metabolism

[Formaldehyde assimilation, ribulose monophosphate pathway (module M00345, partly present)]
(1) D-Ribulose 5-phosphate + Formaldehyde <=> D-arabino-Hex-3-ulose 6-phosphate. Reaction R05338.
(2) D-arabino-Hex-3-ulose 6-phosphate <=> D-Fructose 6-phosphate. Reaction R05339.
(3) D-Fructose 6-phosphate => D-Fructose 1,6-bisphosphate. ATP + D-Fructose 6-phosphate <=> ADP + D-Fructose 1,6-bisphosphate (R00756, EC 2.7.1.11). Catalysed by ATP-dependent phosphofructokinase / diphosphate-dependent phosphofructokinase: GEMMAAP_14520.
(4) D-Fructose 1,6-bisphosphate <=> D-Glyceraldehyde 3-phosphate. D-Fructose 1,6-bisphosphate <=> Glycerone phosphate + D-Glyceraldehyde 3-phosphate (R01068, EC 4.1.2.13). Catalysed by fructose-bisphosphate aldolase, class II: GEMMAAP_06215.

[Further reactions]
* D-Glucono-1,5-lactone 6-phosphate => 6-Phospho-D-gluconate. D-Glucono-1,5-lactone 6-phosphate + H2O <=> 6-Phospho-D-gluconate (R02035, EC 3.1.1.31). Catalysed by 6-phosphogluconolactonase: GEMMAAP_05585.
* D-Ribulose 5-phosphate <=> D-Ribose 5-phosphate. D-Ribose 5-phosphate <=> D-Ribulose 5-phosphate (R01056, EC 5.3.1.6). Catalysed by ribose 5-phosphate isomerase B: GEMMAAP_07315.
* D-Fructose 6-phosphate <=> alpha-D-Glucose 6-phosphate. alpha-D-Glucose 6-phosphate <=> D-Fructose 6-phosphate (R13199, EC 5.3.1.9). Catalysed by glucose-6-phosphate isomerase: pgi (GEMMAAP_00480).
* alpha-D-Glucose 6-phosphate <=> beta-D-Glucose 6-phosphate (R02739, EC 5.3.1.9). Catalysed by glucose-6-phosphate isomerase: pgi.
* D-Fructose 6-phosphate <=> D-Fructose 1,6-bisphosphate. Diphosphate + D-Fructose 6-phosphate <=> Orthophosphate + D-Fructose 1,6-bisphosphate (R00764, EC 2.7.1.90). Catalysed by ATP-dependent phosphofructokinase / diphosphate-dependent phosphofructokinase: GEMMAAP_14520.
* D-Fructose 1,6-bisphosphate => D-Fructose 6-phosphate. D-Fructose 1,6-bisphosphate + H2O <=> D-Fructose 6-phosphate + Orthophosphate (R00762, EC 3.1.3.11). Catalysed by fructose-1,6-bisphosphatase I / sedoheptulose-1,7-bisphosphatase: GEMMAAP_16400; fructose-1,6-bisphosphatase I: GEMMAAP_07875.
* alpha-D-Glucose 6-phosphate <=> beta-D-Fructose 6-phosphate (R02740, EC 5.3.1.9). Catalysed by glucose-6-phosphate isomerase: pgi.
* D-Glycerate => 2-Phospho-D-glycerate. D-Glycerate + ATP <=> 2-Phospho-D-glycerate + ADP (R08572, EC 2.7.1.165). Catalysed by glycerate 2-kinase: GEMMAAP_13505.
* alpha-D-Ribose 1-phosphate <=> D-Ribose 5-phosphate (R01057, EC 5.4.2.2, 5.4.2.7). Catalysed by phosphoglucomutase: GEMMAAP_15240; phosphopentomutase: GEMMAAP_07845; phosphomannomutase / phosphoglucomutase: GEMMAAP_08935.
* 2-Deoxy-D-ribose 1-phosphate <=> 2-Deoxy-D-ribose 5-phosphate (R02749, EC 5.4.2.7). Catalysed by phosphopentomutase: GEMMAAP_07845.
* 2-Deoxy-D-ribose 5-phosphate <=> D-Glyceraldehyde 3-phosphate. 2-Deoxy-D-ribose 5-phosphate <=> D-Glyceraldehyde 3-phosphate + Acetaldehyde (R01066, EC 4.1.2.4). Catalysed by deoxyribose-phosphate aldolase: GEMMAAP_10680.

[Modules complete in this genome]
* Pentose phosphate pathway, non-oxidative phase, fructose-6P => ribose-5P (M00007)
